EMBL GEMs Chitinimonas taiwanensis DSM 18899: Glycerophospholipid metabolism (part 1 of 2)
Organism: Chitinimonas taiwanensis DSM 18899
180 reactions and 22 genes.
The model file names no subsystems; reactions are grouped by the subsystem or pathway that their identifiers have in BiGG, VMH, KEGG or MetaCyc, so a group may be only a fragment of its pathway.

1. Acyl-(acyl carrier protein):phosphate acyltransferase (C12:0) (ACPPAT120)
   Dodecanoyl-ACP (n-C12:0ACP) + H+ + Phosphate -> Acyl carrier protein + Dodecanoly-phosphate (n-C12:0)  (cytosol)
   Genes: WP_072428614.1 or (WP_072428614.1 and WP_072428619.1)

2. Acyl-phosphate:glycerol-3-phosphate acyltransferase (C12:0) (APG3PAT120)
   Dodecanoly-phosphate (n-C12:0) + Glycerol 3-phosphate -> 1-dodecanoyl-sn-glycerol 3-phosphate + H+ + Phosphate  (cytosol)
   Genes: WP_072429636.1

3. 1-tetradecanoyl-sn-glycerol 3-phosphate O-acyltransferase (n-C12:0) (AGPAT120), EC 2.3.1.51
   1-dodecanoyl-sn-glycerol 3-phosphate + Dodecanoyl-ACP (n-C12:0ACP) -> Acyl carrier protein + 1,2-didodecanoyl-sn-glycerol 3-phosphate  (cytosol)
   Genes: WP_072426623.1 or WP_084658693.1

4. CDP-diacylglycerol synthetase (n-C12:0) (DASYN120), EC 2.7.7.41
   CTP + H+ + 1,2-didodecanoyl-sn-glycerol 3-phosphate -> CDP-1,2-didodecanoylglycerol + Diphosphate  (cytosol)
   Genes: WP_072430017.1

5. Phosphatidylglycerol synthase (n-C12:0) (PGSA120), EC 2.7.8.5
   CDP-1,2-didodecanoylglycerol + Glycerol 3-phosphate -> CMP + H+ + Phosphatidylglycerophosphate (didodecanoyl, n-C12:0)  (cytosol)
   Genes: WP_072428938.1

6. Phosphatidylglycerol phosphate phosphatase (n-C14:0) (PGPP120), EC 3.1.3.27
   H2O + Phosphatidylglycerophosphate (didodecanoyl, n-C12:0) -> Phosphatidylglycerol (didodecanoyl, n-C12:0) + Phosphate  (cytosol)
   Genes: WP_072428175.1

7. Phosphatidylserine syntase (n-C12:0) (PSSA120), EC 2.7.8.8
   CDP-1,2-didodecanoylglycerol + L-Serine -> CMP + H+ + Phosphatidylserine (didodecanoyl, n-C12:0)  (cytosol)
   Genes: WP_072428776.1

8. Phosphatidylserine decarboxylase (n-C12:0) (PSD120), EC 4.1.1.65
   H+ + Phosphatidylserine (didodecanoyl, n-C12:0) -> CO2 + Phosphatidylethanolamine (didodecanoyl, n-C12:0)  (cytosol)
   Genes: WP_072428775.1

9. Phosphatidate phosphatase (n-C12:0) (PAPA120)
   H2O + 1,2-didodecanoyl-sn-glycerol 3-phosphate -> 1,2-Diacyl-sn-glycerol (didodecanoyl, n-C12:0) + Phosphate  (cytosol)

10. Diacylglycerol kinase (n-C12:0) (DAGK120)
   1,2-Diacyl-sn-glycerol (didodecanoyl, n-C12:0) + ATP -> ADP + H+ + 1,2-didodecanoyl-sn-glycerol 3-phosphate  (cytosol)
   Genes: WP_072426911.1

11. Acylphosphatase (C12:0) (APH120)
   Dodecanoly-phosphate (n-C12:0) + H2O -> Dodecanoate (n-C12:0) + 2 H+ + Phosphate  (cytosol)
   Genes: WP_072427032.1

12. 2-acyl-glycerophospho-ethanolamine acyltransferase (n-C12:0) (2AGPEAT120)
   2-Acyl-sn-glycero-3-phosphoethanolamine (n-C12:0) + ATP + Dodecanoate (n-C12:0) -> AMP + Phosphatidylethanolamine (didodecanoyl, n-C12:0) + Diphosphate  (cytosol)
   Genes: WP_072427147.1 or WP_072427302.1

13. 2-acyl-glycerophospho-glycerol acyltransferase (n-C12:0) (2AGPGAT120)
   2-Acyl-sn-glycero-3-phosphoglycerol (n-C12:0) + ATP + Dodecanoate (n-C12:0) -> AMP + Phosphatidylglycerol (didodecanoyl, n-C12:0) + Diphosphate  (cytosol)
   Genes: WP_072427147.1 or WP_072427302.1

14. Acyl-(acyl carrier protein):phosphate acyltransferase (C14:0) (ACPPAT140)
   H+ + Myristoyl-ACP (n-C14:0ACP) + Phosphate -> Acyl carrier protein + Tetradecanoyl-phosphate (n-C14:0)  (cytosol)
   Genes: WP_072428614.1 or (WP_072428614.1 and WP_072428619.1)

15. Acyl-phosphate:glycerol-3-phosphate acyltransferase (C14:0) (APG3PAT140)
   Glycerol 3-phosphate + Tetradecanoyl-phosphate (n-C14:0) -> 1-tetradecanoyl-sn-glycerol 3-phosphate + H+ + Phosphate  (cytosol)
   Genes: WP_072429636.1

16. 1-tetradecanoyl-sn-glycerol 3-phosphate O-acyltransferase (n-C14:0) (AGPAT140), EC 2.3.1.51
   1-tetradecanoyl-sn-glycerol 3-phosphate + Myristoyl-ACP (n-C14:0ACP) -> Acyl carrier protein + 1,2-ditetradecanoyl-sn-glycerol 3-phosphate  (cytosol)
   Genes: WP_072426623.1 or WP_084658693.1

17. CDP-diacylglycerol synthetase (n-C14:0) (DASYN140), EC 2.7.7.41
   CTP + H+ + 1,2-ditetradecanoyl-sn-glycerol 3-phosphate -> CDP-1,2-ditetradecanoylglycerol + Diphosphate  (cytosol)

18. Phosphatidylglycerol synthase (n-C14:0) (PGSA140)
   CDP-1,2-ditetradecanoylglycerol + Glycerol 3-phosphate -> CMP + H+ + Phosphatidylglycerophosphate (ditetradecanoyl, n-C14:0)  (cytosol)
   Genes: WP_072428938.1

19. Phosphatidylglycerol phosphate phosphatase (n-C14:0) (PGPP140)
   H2O + Phosphatidylglycerophosphate (ditetradecanoyl, n-C14:0) -> Phosphatidylglycerol (ditetradecanoyl, n-C14:0) + Phosphate  (cytosol)
   Genes: WP_072428175.1

20. Phosphatidylserine syntase (n-C14:0) (PSSA140)
   CDP-1,2-ditetradecanoylglycerol + L-Serine -> CMP + H+ + Phosphatidylserine (ditetradecanoyl, n-C14:0)  (cytosol)

21. Phosphatidylserine decarboxylase (n-C14:0) (PSD140)
   H+ + Phosphatidylserine (ditetradecanoyl, n-C14:0) -> CO2 + Phosphatidylethanolamine (ditetradecanoyl, n-C14:0)  (cytosol)
   Genes: WP_072428775.1

22. Phosphatidate phosphatase (n-C14:0) (PAPA140)
   H2O + 1,2-ditetradecanoyl-sn-glycerol 3-phosphate -> 1,2-Diacyl-sn-glycerol (ditetradecanoyl, n-C14:0) + Phosphate  (cytosol)

23. Diacylglycerol kinase (n-C14:0) (DAGK140)
   1,2-Diacyl-sn-glycerol (ditetradecanoyl, n-C14:0) + ATP -> ADP + H+ + 1,2-ditetradecanoyl-sn-glycerol 3-phosphate  (cytosol)
   Genes: WP_072426911.1

24. Acylphosphatase (C14:0) (APH140)
   H2O + Tetradecanoyl-phosphate (n-C14:0) -> 2 H+ + Phosphate + Tetradecanoate (n-C14:0)  (cytosol)
   Genes: WP_072427032.1

25. 2-acyl-glycerophospho-ethanolamine acyltransferase (n-C14:0) (2AGPEAT140)
   2-Acyl-sn-glycero-3-phosphoethanolamine (n-C14:0) + ATP + Tetradecanoate (n-C14:0) -> AMP + Phosphatidylethanolamine (ditetradecanoyl, n-C14:0) + Diphosphate  (cytosol)
   Genes: WP_072427147.1 or WP_072427302.1

26. 2-acyl-glycerophospho-glycerol acyltransferase (n-C14:0) (2AGPGAT140)
   2-Acyl-sn-glycero-3-phosphoglycerol (n-C14:0) + ATP + Tetradecanoate (n-C14:0) -> AMP + Phosphatidylglycerol (ditetradecanoyl, n-C14:0) + Diphosphate  (cytosol)
   Genes: WP_072427147.1 or WP_072427302.1

27. Acyl-(acyl carrier protein):phosphate acyltransferase (C14:1) (ACPPAT141)
   H+ + Phosphate + Cis-tetradec-7-enoyl-[acyl-carrier protein] (n-C14:1) -> Acyl carrier protein + Tetradecanoyl-phosphate (n-C14:1)  (cytosol)
   Genes: WP_072428614.1 or (WP_072428614.1 and WP_072428619.1)

28. Acyl-phosphate:glycerol-3-phosphate acyltransferase (C14:1) (APG3PAT141)
   Glycerol 3-phosphate + Tetradecanoyl-phosphate (n-C14:1) -> 1-tetradec-7-enoyl-sn-glycerol 3-phosphate + H+ + Phosphate  (cytosol)
   Genes: WP_072429636.1

29. 1-tetradec-7-enoyl-sn-glycerol 3-phosphate O-acyltransferase (n-C14:1) (AGPAT141), EC 2.3.1.51
   1-tetradec-7-enoyl-sn-glycerol 3-phosphate + Cis-tetradec-7-enoyl-[acyl-carrier protein] (n-C14:1) -> Acyl carrier protein + 1,2-ditetradec-7-enoyl-sn-glycerol 3-phosphate  (cytosol)
   Genes: WP_072426623.1 or WP_084658693.1

30. CDP-diacylglycerol synthetase (n-C14:1) (DASYN141), EC 2.7.7.41
   CTP + H+ + 1,2-ditetradec-7-enoyl-sn-glycerol 3-phosphate -> CDP-1,2-ditetradec-7-enoylglycerol + Diphosphate  (cytosol)

31. Phosphatidylglycerol synthase (n-C14:1) (PGSA141)
   CDP-1,2-ditetradec-7-enoylglycerol + Glycerol 3-phosphate -> CMP + H+ + Phosphatidylglycerophosphate (ditetradec-7-enoyl, n-C14:1)  (cytosol)
   Genes: WP_072428938.1

32. Phosphatidylglycerol phosphate phosphatase (n-C14:1) (PGPP141)
   H2O + Phosphatidylglycerophosphate (ditetradec-7-enoyl, n-C14:1) -> Phosphatidylglycerol (ditetradec-7-enoyl, n-C14:1) + Phosphate  (cytosol)
   Genes: WP_072428175.1

33. Phosphatidylserine syntase (n-C14:1) (PSSA141)
   CDP-1,2-ditetradec-7-enoylglycerol + L-Serine -> CMP + H+ + Phosphatidylserine (ditetradec-7-enoyl, n-C14:1)  (cytosol)

34. Phosphatidylserine decarboxylase (n-C14:1) (PSD141)
   H+ + Phosphatidylserine (ditetradec-7-enoyl, n-C14:1) -> CO2 + Phosphatidylethanolamine (ditetradec-7-enoyl, n-C14:1)  (cytosol)
   Genes: WP_072428775.1

35. Phosphatidate phosphatase (n-C14:1) (PAPA141)
   H2O + 1,2-ditetradec-7-enoyl-sn-glycerol 3-phosphate -> 1,2-Diacyl-sn-glycerol (ditetradec-7-enoyl, n-C14:1) + Phosphate  (cytosol)

36. Diacylglycerol kinase (n-C14:1) (DAGK141)
   1,2-Diacyl-sn-glycerol (ditetradec-7-enoyl, n-C14:1) + ATP -> ADP + H+ + 1,2-ditetradec-7-enoyl-sn-glycerol 3-phosphate  (cytosol)
   Genes: WP_072426911.1

37. Acylphosphatase (C14:1) (APH141)
   H2O + Tetradecanoyl-phosphate (n-C14:1) -> 2 H+ + Phosphate + Tetradecenoate (n-C14:1)  (cytosol)
   Genes: WP_072427032.1

38. 2-acyl-glycerophospho-ethanolamine acyltransferase (n-C14:1) (2AGPEAT141)
   2-Acyl-sn-glycero-3-phosphoethanolamine (n-C14:1) + ATP + Tetradecenoate (n-C14:1) -> AMP + Phosphatidylethanolamine (ditetradec-7-enoyl, n-C14:1) + Diphosphate  (cytosol)
   Genes: WP_072427147.1 or WP_072427302.1

39. 2-acyl-glycerophospho-glycerol acyltransferase (n-C14:1) (2AGPGAT141)
   2-Acyl-sn-glycero-3-phosphoglycerol (n-C14:1) + ATP + Tetradecenoate (n-C14:1) -> AMP + Phosphatidylglycerol (ditetradec-7-enoyl, n-C14:1) + Diphosphate  (cytosol)
   Genes: WP_072427147.1 or WP_072427302.1

40. Acyl-(acyl carrier protein):phosphate acyltransferase (C16:0) (ACPPAT160)
   H+ + Palmitoyl-ACP (n-C16:0ACP) + Phosphate -> Acyl carrier protein + Hexadecanoyl-phosphate (n-C16:0)  (cytosol)
   Genes: WP_072428614.1 or (WP_072428614.1 and WP_072428619.1)

41. Acyl-phosphate:glycerol-3-phosphate acyltransferase (C16:0) (APG3PAT160)
   Glycerol 3-phosphate + Hexadecanoyl-phosphate (n-C16:0) -> 1-hexadecanoyl-sn-glycerol 3-phosphate + H+ + Phosphate  (cytosol)
   Genes: WP_072429636.1

42. 1-hexadecanoyl-sn-glycerol 3-phosphate O-acyltransferase (n-C16:0) (AGPAT160), EC 2.3.1.51
   1-hexadecanoyl-sn-glycerol 3-phosphate + Palmitoyl-ACP (n-C16:0ACP) -> Acyl carrier protein + 1,2-dihexadecanoyl-sn-glycerol 3-phosphate  (cytosol)
   Genes: WP_072426623.1 or WP_084658693.1

43. CDP-diacylglycerol synthetase (n-C16:0) (DASYN160), EC 2.7.7.41
   CTP + H+ + 1,2-dihexadecanoyl-sn-glycerol 3-phosphate -> CDP-1,2-dihexadecanoylglycerol + Diphosphate  (cytosol)
   Genes: WP_072430017.1

44. Phosphatidylglycerol synthase (n-C16:0) (PGSA160), EC 2.7.8.5
   CDP-1,2-dihexadecanoylglycerol + Glycerol 3-phosphate -> CMP + H+ + Phosphatidylglycerophosphate (dihexadecanoyl, n-C16:0)  (cytosol)
   Genes: WP_072428938.1

45. Phosphatidylglycerol phosphate phosphatase (n-C16:0) (PGPP160), EC 3.1.3.27
   H2O + Phosphatidylglycerophosphate (dihexadecanoyl, n-C16:0) -> Phosphatidylglycerol (dihexadecanoyl, n-C16:0) + Phosphate  (cytosol)
   Genes: WP_072428175.1

46. Phosphatidylserine syntase (n-C16:0) (PSSA160), EC 2.7.8.8
   CDP-1,2-dihexadecanoylglycerol + L-Serine -> CMP + H+ + Phosphatidylserine (dihexadecanoyl, n-C16:0)  (cytosol)
   Genes: WP_072428776.1

47. Phosphatidylserine decarboxylase (n-C16:0) (PSD160), EC 4.1.1.65
   H+ + Phosphatidylserine (dihexadecanoyl, n-C16:0) -> CO2 + Phosphatidylethanolamine (dihexadecanoyl, n-C16:0)  (cytosol)
   Genes: WP_072428775.1

48. Phosphatidate phosphatase (n-C16:0) (PAPA160), EC 3.1.3.4
   H2O + 1,2-dihexadecanoyl-sn-glycerol 3-phosphate -> 1,2-Diacyl-sn-glycerol (dihexadecanoyl, n-C16:0) + Phosphate  (cytosol)
   Genes: WP_084658152.1

49. Diacylglycerol kinase (n-C16:0) (DAGK160), EC 2.7.1.107
   1,2-Diacyl-sn-glycerol (dihexadecanoyl, n-C16:0) + ATP -> ADP + H+ + 1,2-dihexadecanoyl-sn-glycerol 3-phosphate  (cytosol)
   Genes: WP_072426911.1

50. Acylphosphatase (C16:0) (APH160)
   H2O + Hexadecanoyl-phosphate (n-C16:0) -> 2 H+ + Hexadecanoate (n-C16:0) + Phosphate  (cytosol)
   Genes: WP_072427032.1

51. 2-acyl-glycerophospho-ethanolamine acyltransferase (n-C16:0) (2AGPEAT160), EC 2.3.1.40
   2-Acyl-sn-glycero-3-phosphoethanolamine (n-C16:0) + ATP + Hexadecanoate (n-C16:0) -> AMP + Phosphatidylethanolamine (dihexadecanoyl, n-C16:0) + Diphosphate  (cytosol)
   Genes: WP_072427147.1 or WP_072427302.1

52. 2-acyl-glycerophospho-glycerol acyltransferase (n-C16:0) (2AGPGAT160)
   2-Acyl-sn-glycero-3-phosphoglycerol (n-C16:0) + ATP + Hexadecanoate (n-C16:0) -> AMP + Phosphatidylglycerol (dihexadecanoyl, n-C16:0) + Diphosphate  (cytosol)
   Genes: WP_072427147.1 or WP_072427302.1

53. Acyl-(acyl carrier protein):phosphate acyltransferase (C16:1) (ACPPAT161)
   H+ + Cis-hexadec-9-enoyl-[acyl-carrier protein] (n-C16:1) + Phosphate -> Acyl carrier protein + Hexadecanoyl-phosphate (n-C16:1)  (cytosol)
   Genes: WP_072428614.1 or (WP_072428614.1 and WP_072428619.1)

54. Acyl-phosphate:glycerol-3-phosphate acyltransferase (C16:1) (APG3PAT161)
   Glycerol 3-phosphate + Hexadecanoyl-phosphate (n-C16:1) -> 1-hexadec-9-enoyl-sn-glycerol 3-phosphate + H+ + Phosphate  (cytosol)
   Genes: WP_072429636.1

55. 1-hexadec-7-enoyl-sn-glycerol 3-phosphate O-acyltransferase (n-C16:1) (AGPAT161), EC 2.3.1.51
   1-hexadec-9-enoyl-sn-glycerol 3-phosphate + Cis-hexadec-9-enoyl-[acyl-carrier protein] (n-C16:1) -> Acyl carrier protein + 1,2-dihexadec-9-enoyl-sn-glycerol 3-phosphate  (cytosol)
   Genes: WP_072426623.1 or WP_084658693.1

56. CDP-diacylglycerol synthetase (n-C16:1) (DASYN161), EC 2.7.7.41
   CTP + H+ + 1,2-dihexadec-9-enoyl-sn-glycerol 3-phosphate -> CDP-1,2-dihexadec-9-enoylglycerol + Diphosphate  (cytosol)
   Genes: WP_072430017.1

57. Phosphatidylglycerol synthase (n-C16:1) (PGSA161), EC 2.7.8.5
   CDP-1,2-dihexadec-9-enoylglycerol + Glycerol 3-phosphate -> CMP + H+ + Phosphatidylglycerophosphate (dihexadec-9-enoyl, n-C16:1)  (cytosol)
   Genes: WP_072428938.1

58. Phosphatidylglycerol phosphate phosphatase (n-C16:1) (PGPP161), EC 3.1.3.27
   H2O + Phosphatidylglycerophosphate (dihexadec-9-enoyl, n-C16:1) -> Phosphatidylglycerol (dihexadec-9-enoyl, n-C16:1) + Phosphate  (cytosol)
   Genes: WP_072428175.1

59. Phosphatidylserine syntase (n-C16:1) (PSSA161), EC 2.7.8.8
   CDP-1,2-dihexadec-9-enoylglycerol + L-Serine -> CMP + H+ + Phosphatidylserine (dihexadec-9-enoyl, n-C16:1)  (cytosol)
   Genes: WP_072428776.1

60. Phosphatidylserine decarboxylase (n-C16:1) (PSD161), EC 4.1.1.65
   H+ + Phosphatidylserine (dihexadec-9-enoyl, n-C16:1) -> CO2 + Phosphatidylethanolamine (dihexadec-9enoyl, n-C16:1)  (cytosol)
   Genes: WP_072428775.1

61. Acylphosphatase (C16:1) (APH161)
   H2O + Hexadecanoyl-phosphate (n-C16:1) -> 2 H+ + Hexadecenoate (n-C16:1) + Phosphate  (cytosol)
   Genes: WP_072427032.1

62. 2-acyl-glycerophospho-ethanolamine acyltransferase (n-C16:1) (2AGPEAT161)
   2-Acyl-sn-glycero-3-phosphoethanolamine (n-C16:1) + ATP + Hexadecenoate (n-C16:1) -> AMP + Phosphatidylethanolamine (dihexadec-9enoyl, n-C16:1) + Diphosphate  (cytosol)
   Genes: WP_072427147.1 or WP_072427302.1

63. 2-acyl-glycerophospho-glycerol acyltransferase (n-C16:1) (2AGPGAT161)
   2-Acyl-sn-glycero-3-phosphoglycerol (n-C16:1) + ATP + Hexadecenoate (n-C16:1) -> AMP + Phosphatidylglycerol (dihexadec-9-enoyl, n-C16:1) + Diphosphate  (cytosol)
   Genes: WP_072427147.1 or WP_072427302.1

64. Acyl-(acyl carrier protein):phosphate acyltransferase (C18:0) (ACPPAT180)
   H+ + Octadecanoyl-ACP (n-C18:0ACP) + Phosphate -> Acyl carrier protein + Octadecanoyl-phosphate (n-C18:0)  (cytosol)
   Genes: WP_072428614.1 or (WP_072428614.1 and WP_072428619.1)

65. Acyl-phosphate:glycerol-3-phosphate acyltransferase (C18:0) (APG3PAT180)
   Glycerol 3-phosphate + Octadecanoyl-phosphate (n-C18:0) -> 1-octadecanoyl-sn-glycerol 3-phosphate + H+ + Phosphate  (cytosol)
   Genes: WP_072429636.1

66. 1-octadecanoyl-sn-glycerol 3-phosphate O-acyltransferase (n-C18:0) (AGPAT180), EC 2.3.1.51
   1-octadecanoyl-sn-glycerol 3-phosphate + Octadecanoyl-ACP (n-C18:0ACP) -> Acyl carrier protein + 1,2-dioctadecanoyl-sn-glycerol 3-phosphate  (cytosol)
   Genes: WP_072426623.1 or WP_084658693.1

67. CDP-diacylglycerol synthetase (n-C18:0) (DASYN180), EC 2.7.7.41
   CTP + H+ + 1,2-dioctadecanoyl-sn-glycerol 3-phosphate -> CDP-1,2-dioctadecanoylglycerol + Diphosphate  (cytosol)
   Genes: WP_072430017.1

68. Phosphatidylglycerol synthase (n-C18:0) (PGSA180), EC 2.7.8.5
   CDP-1,2-dioctadecanoylglycerol + Glycerol 3-phosphate -> CMP + H+ + Phosphatidylglycerophosphate (dioctadecanoyl, n-C18:0)  (cytosol)
   Genes: WP_072428938.1

69. Phosphatidylglycerol phosphate phosphatase (n-C18:0) (PGPP180), EC 3.1.3.27
   H2O + Phosphatidylglycerophosphate (dioctadecanoyl, n-C18:0) -> Phosphatidylglycerol (dioctadecanoyl, n-C18:0) + Phosphate  (cytosol)
   Genes: WP_072428175.1

70. Phosphatidylserine syntase (n-C18:0) (PSSA180), EC 2.7.8.8
   CDP-1,2-dioctadecanoylglycerol + L-Serine -> CMP + H+ + Phosphatidylserine (dioctadecanoyl, n-C18:0)  (cytosol)
   Genes: WP_072428776.1

71. Phosphatidylserine decarboxylase (n-C18:0) (PSD180), EC 4.1.1.65
   H+ + Phosphatidylserine (dioctadecanoyl, n-C18:0) -> CO2 + Phosphatidylethanolamine (dioctadecanoyl, n-C18:0)  (cytosol)
   Genes: WP_072428775.1

72. Phosphatidate phosphatase (n-C18:0) (PAPA180)
   H2O + 1,2-dioctadecanoyl-sn-glycerol 3-phosphate -> 1,2-Diacyl-sn-glycerol (dioctadecanoyl, n-C18:0) + Phosphate  (cytosol)

73. Diacylglycerol kinase (n-C18:0) (DAGK180)
   1,2-Diacyl-sn-glycerol (dioctadecanoyl, n-C18:0) + ATP -> ADP + H+ + 1,2-dioctadecanoyl-sn-glycerol 3-phosphate  (cytosol)
   Genes: WP_072426911.1

74. Acylphosphatase (C18:0) (APH180)
   H2O + Octadecanoyl-phosphate (n-C18:0) -> 2 H+ + Octadecanoate (n-C18:0) + Phosphate  (cytosol)
   Genes: WP_072427032.1

75. 2-acyl-glycerophospho-ethanolamine acyltransferase (n-C18:0) (2AGPEAT180), EC 2.3.1.40
   2-Acyl-sn-glycero-3-phosphoethanolamine (n-C18:0) + ATP + Octadecanoate (n-C18:0) -> AMP + Phosphatidylethanolamine (dioctadecanoyl, n-C18:0) + Diphosphate  (cytosol)
   Genes: WP_072427147.1 or WP_072427302.1

76. 2-acyl-glycerophospho-glycerol acyltransferase (n-C18:0) (2AGPGAT180)
   2-Acyl-sn-glycero-3-phosphoglycerol (n-C18:0) + ATP + Octadecanoate (n-C18:0) -> AMP + Phosphatidylglycerol (dioctadecanoyl, n-C18:0) + Diphosphate  (cytosol)
   Genes: WP_072427147.1 or WP_072427302.1

77. Acyl-(acyl carrier protein):phosphate acyltransferase (C18:1) (ACPPAT181)
   H+ + Cis-octadec-11-enoyl-[acyl-carrier protein] (n-C18:1) + Phosphate -> Acyl carrier protein + Octadecanoyl-phosphate (n-C18:1)  (cytosol)
   Genes: WP_072428614.1 or (WP_072428614.1 and WP_072428619.1)

78. Acyl-phosphate:glycerol-3-phosphate acyltransferase (C18:1) (APG3PAT181)
   Glycerol 3-phosphate + Octadecanoyl-phosphate (n-C18:1) -> 1-octadec-11-enoyl-sn-glycerol 3-phosphate + H+ + Phosphate  (cytosol)
   Genes: WP_072429636.1

79. 1-octadec-7-enoyl-sn-glycerol 3-phosphate O-acyltransferase (n-C18:1) (AGPAT181), EC 2.3.1.51
   1-octadec-11-enoyl-sn-glycerol 3-phosphate + Cis-octadec-11-enoyl-[acyl-carrier protein] (n-C18:1) -> Acyl carrier protein + 1,2-dioctadec-11-enoyl-sn-glycerol 3-phosphate  (cytosol)
   Genes: WP_072426623.1 or WP_084658693.1

80. CDP-diacylglycerol synthetase (n-C18:1) (DASYN181), EC 2.7.7.41
   CTP + H+ + 1,2-dioctadec-11-enoyl-sn-glycerol 3-phosphate -> CDP-1,2-dioctadec-11-enoylglycerol + Diphosphate  (cytosol)
   Genes: WP_072430017.1

81. Phosphatidylglycerol synthase (n-C18:1) (PGSA181), EC 2.7.8.5
   CDP-1,2-dioctadec-11-enoylglycerol + Glycerol 3-phosphate -> CMP + H+ + Phosphatidylglycerophosphate (dioctadec-11-enoyl, n-C18:1)  (cytosol)
   Genes: WP_072428938.1

82. Phosphatidylglycerol phosphate phosphatase (n-C18:1) (PGPP181), EC 3.1.3.27
   H2O + Phosphatidylglycerophosphate (dioctadec-11-enoyl, n-C18:1) -> Phosphatidylglycerol (dioctadec-11-enoyl, n-C18:1) + Phosphate  (cytosol)
   Genes: WP_072428175.1

83. Phosphatidylserine syntase (n-C18:1) (PSSA181), EC 2.7.8.8
   CDP-1,2-dioctadec-11-enoylglycerol + L-Serine -> CMP + H+ + Phosphatidylserine (dioctadec-11-enoyl, n-C18:1)  (cytosol)
   Genes: WP_072428776.1

84. Phosphatidylserine decarboxylase (n-C18:1) (PSD181), EC 4.1.1.65
   H+ + Phosphatidylserine (dioctadec-11-enoyl, n-C18:1) -> CO2 + Phosphatidylethanolamine (dioctadec-11-enoyl, n-C18:1)  (cytosol)
   Genes: WP_072428775.1

85. Acylphosphatase (C18:1) (APH181)
   H2O + Octadecanoyl-phosphate (n-C18:1) -> 2 H+ + Octadecenoate (n-C18:1) + Phosphate  (cytosol)
   Genes: WP_072427032.1

86. 2-acyl-glycerophospho-ethanolamine acyltransferase (n-C18:1) (2AGPEAT181)
   2-Acyl-sn-glycero-3-phosphoethanolamine (n-C18:1) + ATP + Octadecenoate (n-C18:1) -> AMP + Phosphatidylethanolamine (dioctadec-11-enoyl, n-C18:1) + Diphosphate  (cytosol)
   Genes: WP_072427147.1 or WP_072427302.1

87. 2-acyl-glycerophospho-glycerol acyltransferase (n-C18:1) (2AGPGAT181)
   2-Acyl-sn-glycero-3-phosphoglycerol (n-C18:1) + ATP + Octadecenoate (n-C18:1) -> AMP + Phosphatidylglycerol (dioctadec-11-enoyl, n-C18:1) + Diphosphate  (cytosol)
   Genes: WP_072427147.1 or WP_072427302.1

88. Diacylglycerol kinase (n-C16:1) (DAGK161)
   1,2-Diacyl-sn-glycerol (dihexadec-9-enoyl, n-C16:1) + ATP -> ADP + H+ + 1,2-dihexadec-9-enoyl-sn-glycerol 3-phosphate  (cytosol)
   Genes: WP_072426911.1

89. Diacylglycerol kinase (n-C18:1) (DAGK181)
   1,2-Diacyl-sn-glycerol (dioctadec-11-enoyl, n-C18:1) + ATP -> ADP + H+ + 1,2-dioctadec-11-enoyl-sn-glycerol 3-phosphate  (cytosol)
   Genes: WP_072426911.1

90. Glycerophosphodiester phosphodiesterase (Glycerophosphocholine) (GPDDA1pp), EC 3.1.4.46
   Sn-Glycero-3-phosphocholine + H2O -> Choline + Glycerol 3-phosphate + H+  (periplasm)

91. Glycerophosphodiester phosphodiesterase (Glycerophosphoserine) (GPDDA3pp), EC 3.1.4.46
   Glycerophosphoserine + H2O -> Glycerol 3-phosphate + H+ + L-Serine  (periplasm)

92. Glycerophosphodiester phosphodiesterase (Glycerophosphoinositol) (GPDDA5pp), EC 3.1.4.44
   Sn-Glycero-3-phospho-1-inositol + H2O -> Glycerol 3-phosphate + H+ + Myo-Inositol  (periplasm)

93. Lysophospholipase L2 (2-acylglycerophosphoethanolamine, n-C16:0) (LPLIPAL2E160), EC 3.1.1.5
   2-Acyl-sn-glycero-3-phosphoethanolamine (n-C16:0) + H2O -> Sn-Glycero-3-phosphoethanolamine + H+ + Hexadecanoate (n-C16:0)  (cytosol)
   Genes: WP_072426866.1

94. Glycerophosphodiester phosphodiesterase (Glycerophosphoethanolamine) (GPDDA2), EC 3.1.4.46
   Sn-Glycero-3-phosphoethanolamine + H2O -> Ethanolamine + Glycerol 3-phosphate + H+  (cytosol)
   Genes: WP_084658199.1